Organism: Aquipseudomonas ullengensis. Proteins placed by automatic annotation (unreviewed entries).

Sub-pathway: spermidine from putrescine
Step 1 of 1: spermidine synthase (EC 2.5.1.16). Genes: speE (H3H51_12435, A0A7W4QEQ5)
  S-adenosyl 3-(methylsulfanyl)propylamine + putrescine = S-methyl-5'-thioadenosine + spermidine + H(+) [RHEA:12721]

Pathway: spermidine biosynthesis (amine and polyamine biosynthesis) in Aquipseudomonas ullengensis.
